# Aminoacyl-tRNA biosynthesis - Desulfosudis oleivorans
KEGG pathway dol00970
Organism: Desulfosudis oleivorans (Prokaryotes > Bacteria > Thermodesulfobacteriota > Desulfosudis)
Derived from the reference map by orthology, which does not show that the pathway is active here.
Class: Genetic Information Processing > Translation

[Reactions]
  L-Tyrosine => L-Tyrosyl-tRNA(Tyr). ATP + L-Tyrosine + tRNA(Tyr) <=> AMP + Diphosphate + L-Tyrosyl-tRNA(Tyr) (R02918, EC 6.1.1.1). Catalysed by tyrosyl-tRNA synthetase: Dole_0609.
  L-Alanine => L-Alanyl-tRNA. ATP + L-Alanine + tRNA(Ala) <=> AMP + Diphosphate + L-Alanyl-tRNA (R03038, EC 6.1.1.7). Catalysed by alanyl-tRNA synthetase: Dole_1268.
  L-Arginine => L-Arginyl-tRNA(Arg). ATP + L-Arginine + tRNA(Arg) <=> AMP + Diphosphate + L-Arginyl-tRNA(Arg) (R03646, EC 6.1.1.19). Catalysed by arginyl-tRNA synthetase: Dole_3215.
  L-Asparagine => L-Asparaginyl-tRNA(Asn). ATP + L-Asparagine + tRNA(Asn) <=> AMP + Diphosphate + L-Asparaginyl-tRNA(Asn) (R03648, EC 6.1.1.22). Catalysed by asparaginyl-tRNA synthetase: Dole_0096.
  L-Asparaginyl-tRNA(Asn) => L-Aspartyl-tRNA(Asn). L-Asparaginyl-tRNA(Asn) + L-Glutamate + Orthophosphate + ADP <=> L-Aspartyl-tRNA(Asn) + L-Glutamine + ATP + H2O (R04212, EC 6.3.5.6). Catalysed by aspartyl-tRNA(Asn)/glutamyl-tRNA(Gln) amidotransferase subunit A: Dole_0151; aspartyl-tRNA(Asn)/glutamyl-tRNA(Gln) amidotransferase subunit B: Dole_0013; aspartyl-tRNA(Asn)/glutamyl-tRNA(Gln) amidotransferase subunit C: Dole_0152.
  L-Cysteine => L-Cysteinyl-tRNA(Cys). ATP + L-Cysteine + tRNA(Cys) <=> AMP + Diphosphate + L-Cysteinyl-tRNA(Cys) (R03650, EC 6.1.1.16). Catalysed by cysteinyl-tRNA synthetase: Dole_1166, Dole_1667.
  L-Glutamine => Glutaminyl-tRNA. ATP + L-Glutamine + tRNA(Gln) <=> AMP + Diphosphate + Glutaminyl-tRNA (R03652, EC 6.1.1.18). Catalysed by glutaminyl-tRNA synthetase: Dole_1595.
  Glutaminyl-tRNA => L-Glutamyl-tRNA(Gln). Glutaminyl-tRNA + L-Glutamate + Orthophosphate + ADP <=> L-Glutamyl-tRNA(Gln) + L-Glutamine + ATP + H2O (R03905, EC 6.3.5.7). Catalysed by aspartyl-tRNA(Asn)/glutamyl-tRNA(Gln) amidotransferase subunit A: Dole_0151; aspartyl-tRNA(Asn)/glutamyl-tRNA(Gln) amidotransferase subunit B: Dole_0013; aspartyl-tRNA(Asn)/glutamyl-tRNA(Gln) amidotransferase subunit C: Dole_0152.
  Glycine => Glycyl-tRNA(Gly). ATP + Glycine + tRNA(Gly) <=> AMP + Diphosphate + Glycyl-tRNA(Gly) (R03654, EC 6.1.1.14). Catalysed by glycyl-tRNA synthetase alpha chain: Dole_1711; glycyl-tRNA synthetase beta chain: Dole_1712.
  L-Histidine => L-Histidyl-tRNA(His). ATP + L-Histidine + tRNA(His) <=> AMP + Diphosphate + L-Histidyl-tRNA(His) (R03655, EC 6.1.1.21). Catalysed by histidyl-tRNA synthetase: Dole_0669.
  L-Isoleucine => L-Isoleucyl-tRNA(Ile). ATP + L-Isoleucine + tRNA(Ile) <=> AMP + Diphosphate + L-Isoleucyl-tRNA(Ile) (R03656, EC 6.1.1.5). Catalysed by isoleucyl-tRNA synthetase: Dole_1191.
  L-Leucine => L-Leucyl-tRNA. ATP + L-Leucine + tRNA(Leu) <=> AMP + Diphosphate + L-Leucyl-tRNA (R03657, EC 6.1.1.4). Catalysed by leucyl-tRNA synthetase: Dole_2438.
  L-Lysine => L-Lysyl-tRNA. ATP + L-Lysine + tRNA(Lys) <=> AMP + Diphosphate + L-Lysyl-tRNA (R03658, EC 6.1.1.6). Catalysed by lysyl-tRNA synthetase, class II: Dole_2847.
  L-Methionine => L-Methionyl-tRNA. ATP + L-Methionine + tRNA(Met) <=> AMP + Diphosphate + L-Methionyl-tRNA (R03659, EC 6.1.1.10). Catalysed by methionyl-tRNA synthetase: Dole_3204.
  L-Methionyl-tRNA + 10-Formyltetrahydrofolate <=> Tetrahydrofolate + N-Formylmethionyl-tRNA (R03940, EC 2.1.2.9). Catalysed by methionyl-tRNA formyltransferase: Dole_2232.
  L-Phenylalanine => L-Phenylalanyl-tRNA(Phe). ATP + L-Phenylalanine + tRNA(Phe) <=> AMP + Diphosphate + L-Phenylalanyl-tRNA(Phe) (R03660, EC 6.1.1.20). Catalysed by phenylalanyl-tRNA synthetase alpha chain: Dole_3040; phenylalanyl-tRNA synthetase beta chain: Dole_3039.
  L-Proline => L-Prolyl-tRNA(Pro). ATP + L-Proline + tRNA(Pro) <=> AMP + Diphosphate + L-Prolyl-tRNA(Pro) (R03661, EC 6.1.1.15). Catalysed by prolyl-tRNA synthetase: Dole_2058.
  L-Serine => L-Seryl-tRNA(Ser). ATP + L-Serine + tRNA(Ser) <=> AMP + Diphosphate + L-Seryl-tRNA(Ser) (R03662, EC 6.1.1.11). Catalysed by seryl-tRNA synthetase: Dole_2745.
  L-Threonine => L-Threonyl-tRNA(Thr). ATP + L-Threonine + tRNA(Thr) <=> AMP + Diphosphate + L-Threonyl-tRNA(Thr) (R03663, EC 6.1.1.3). Catalysed by threonyl-tRNA synthetase: Dole_3194.
  L-Tryptophan => L-Tryptophanyl-tRNA(Trp). ATP + L-Tryptophan + tRNA(Trp) <=> AMP + Diphosphate + L-Tryptophanyl-tRNA(Trp) (R03664, EC 6.1.1.2). Catalysed by tryptophanyl-tRNA synthetase: Dole_2757.
  L-Valine => L-Valyl-tRNA(Val). ATP + L-Valine + tRNA(Val) <=> AMP + Diphosphate + L-Valyl-tRNA(Val) (R03665, EC 6.1.1.9). Catalysed by valyl-tRNA synthetase: Dole_1729.
  L-Aspartate => L-Aspartyl-tRNA(Asp). tRNA(Asp) + L-Aspartate + ATP <=> L-Aspartyl-tRNA(Asp) + Diphosphate + AMP (R05577, EC 6.1.1.12). Catalysed by aspartyl-tRNA synthetase: Dole_0670.
  L-Glutamate => L-Glutamyl-tRNA(Glu). tRNA(Glu) + L-Glutamate + ATP <=> L-Glutamyl-tRNA(Glu) + Diphosphate + AMP (R05578, EC 6.1.1.17). Catalysed by glutamyl-tRNA synthetase: Dole_2533.
  L-Serine => L-Seryl-tRNA(Sec). ATP + L-Serine + tRNA(Sec) <=> AMP + Diphosphate + L-Seryl-tRNA(Sec) (R08218, EC 6.1.1.11). Catalysed by seryl-tRNA synthetase: Dole_2745.
  L-Seryl-tRNA(Sec) => L-Selenocysteinyl-tRNA(Sec). L-Seryl-tRNA(Sec) + Selenophosphoric acid <=> L-Selenocysteinyl-tRNA(Sec) + Orthophosphate (R08219, EC 2.9.1.1). Catalysed by L-seryl-tRNA(Ser) seleniumtransferase: Dole_3060.

[Other genes on the map]
  Dole_R0013: tRNA-Ala [K14218]
  Dole_R0034: tRNA-Ala [K14218]
  Dole_R0047: tRNA-Ala [K14218]
  Dole_R0007: tRNA-Arg [K14219]
  Dole_R0016: tRNA-Arg [K14219]
  Dole_R0023: tRNA-Arg [K14219]
  Dole_R0038: tRNA-Arg [K14219]
  Dole_R0049: tRNA-Arg [K14219]
  Dole_R0004: tRNA-Asn [K14220]
  Dole_R0043: tRNA-Asp [K14221]
  Dole_R0030: tRNA-Cys [K14222]
  Dole_R0039: tRNA-Gln [K14223]
  Dole_R0046: tRNA-Gln [K14223]
  Dole_R0044: tRNA-Glu [K14224]
  Dole_R0052: tRNA-Glu [K14224]
  Dole_R0019: tRNA-Gly [K14225]
  Dole_R0031: tRNA-Gly [K14225]
  Dole_R0048: tRNA-Gly [K14225]
  Dole_R0050: tRNA-His [K14226]
  Dole_R0012: tRNA-Ile [K14227]
  Dole_R0008: tRNA-Leu [K14228]
  Dole_R0022: tRNA-Leu [K14228]
  Dole_R0025: tRNA-Leu [K14228]
  Dole_R0036: tRNA-Leu [K14228]
  Dole_R0041: tRNA-Leu [K14228]
  Dole_R0037: tRNA-Lys [K14229]
  Dole_R0053: tRNA-Lys [K14229]
  Dole_R0005: tRNA-Met [K14230]
  Dole_R0024: tRNA-Met [K14230]
  Dole_R0033: tRNA-Met [K14230]
  Dole_R0027: tRNA-Phe [K14231]
  Dole_R0029: tRNA-Pro [K14232]
  Dole_R0040: tRNA-Pro [K14232]
  Dole_R0051: tRNA-Pro [K14232]
  Dole_R0002: tRNA-Ser [K14233]
  Dole_R0003: tRNA-Ser [K14233]
  Dole_R0009: tRNA-Ser [K14233]
  Dole_R0010: tRNA-Ser [K14233]
  Dole_R0017: tRNA-Thr [K14234]
  Dole_R0020: tRNA-Thr [K14234]
  Dole_R0026: tRNA-Thr [K14234]
  Dole_R0021: tRNA-Trp [K14235]
  Dole_R0018: tRNA-Tyr [K14236]
  Dole_R0028: tRNA-Val [K14237]
  Dole_R0042: tRNA-Val [K14237]
  Dole_R0045: tRNA-Val [K14237]
  Dole_R0035: tRNA-Sec [K14238]
